Pathway: Fructose and mannose metabolism - Spongiibacter taiwanensis
KEGG pathway staw00051
Organism: Spongiibacter taiwanensis (Prokaryotes > Bacteria > other Gammaproteobacteria > Spongiibacter)
The steps and any description are KEGG's general ones. This genome's genes are matched to them by orthology.
Only part of this genome's gene assignments is listed here.
Class: Metabolism > Carbohydrate metabolism

GDP-Man biosynthesis, Man => GDP-Man (module M01015, partly present):
Step 1: D-Mannose => D-Mannose 6-phosphate. Reaction R01326.
Step 2: D-Mannose 6-phosphate <=> D-Mannose 1-phosphate (R01818, EC 5.4.2.8). Catalysed by phosphomannomutase: NCG89_07400.
Step 3: D-Mannose 1-phosphate => GDP-mannose. GTP + D-Mannose 1-phosphate <=> Diphosphate + GDP-mannose (R00885, EC 2.7.7.13). Catalysed by mannose-1-phosphate guanylyltransferase: NCG89_11520.

Further reactions:
* D-Fructose => D-Fructose 6-phosphate. ATP + D-Fructose <=> ADP + D-Fructose 6-phosphate (R00760, EC 2.7.1.4). Catalysed by fructokinase: NCG89_05565.
* D-Fructose 1,6-bisphosphate => D-Fructose 6-phosphate. D-Fructose 1,6-bisphosphate + H2O <=> D-Fructose 6-phosphate + Orthophosphate (R00762, EC 3.1.3.11). Catalysed by fructose-1,6-bisphosphatase I: NCG89_11035.
* D-Fructose 1,6-bisphosphate <=> D-Glyceraldehyde 3-phosphate. D-Fructose 1,6-bisphosphate <=> Glycerone phosphate + D-Glyceraldehyde 3-phosphate (R01068, EC 4.1.2.13). Catalysed by fructose-bisphosphate aldolase, class II: fba (NCG89_11125).
* D-Glyceraldehyde 3-phosphate <=> Glycerone phosphate (R01015, EC 5.3.1.1). Catalysed by triosephosphate isomerase (TIM): tpiA (NCG89_12830).
* D-Fructose 1-phosphate <=> Glycerone phosphate + D-Glyceraldehyde (R02568, EC 4.1.2.13). Catalysed by fructose-bisphosphate aldolase, class II: fba.
